# Lipid metabolism > glycerolipid biosynthesis > phosphatidate > endoplasmic reticulum phosphatidate biosynthesis > NAD-dependent glycerol-3-phosphate dehydrogenase

Organism: Eucalyptus grandis
Source: MapMan bin assignment (PLAZA 5.0)

Genes assigned to this bin (2):
- LOC104444743 (glycerol-3-phosphate dehydrogenase [NAD(+)] GPDHC1, cytosolic)
- LOC104454574 (probable glycerol-3-phosphate dehydrogenase [NAD(+)] 1, cytosolic)

Identifier: 5.2.1.2.1
Parent bin: Lipid metabolism > glycerolipid biosynthesis > phosphatidate > endoplasmic reticulum phosphatidate biosynthesis
